Gluconeogenesis in Gallibacterium genomosp. 3

Class: Carbohydrate biosynthesis. Proteins placed by automatic annotation (unreviewed entries).

Member: glucose-6-phosphate isomerase (EC 5.3.1.9). Genes: pgi (QV01_02400, A0A1A7NSJ6)
  alpha-D-glucose 6-phosphate = beta-D-fructose 6-phosphate [RHEA:11816]
Member: triose-phosphate isomerase (EC 5.3.1.1). Genes: tpiA (QV01_02300, A0A1A7PUJ2)
  D-glyceraldehyde 3-phosphate = dihydroxyacetone phosphate [RHEA:18585]
Member: phosphoenolpyruvate carboxykinase (ATP) (EC 4.1.1.49). Genes: pckA (QV01_01840, A0A1A7PU17)
  oxaloacetate + ATP = phosphoenolpyruvate + ADP + CO2 [RHEA:18617]
